One subsystem of Aeromonadaceae.ensembl (danielriosgarza/NutritionOrNature), a genome-scale metabolic model of Aeromonas cavernicola: 7 reactions and 5 genes.
The model file names no subsystems; reactions are grouped by the subsystem or pathway that their identifiers have in BiGG, VMH, KEGG or MetaCyc, so a group may be only a fragment of its pathway.

- L-Lysine + UDP-N-acetylmuramoyl-L-alanyl-D-glutamate + ATP <=> H+ + Phosphate + ADP + UDP-N-acetylmuramoyl-L-alanyl-D-glutamyl-L-lysine in the cytosol. UDP-N-acetylmuramoyl-L-alanyl-D-glutamate:L-lysine gamma-ligase (ADP-forming) (EC 6.3.2.7), encoded by 1006623.3.peg.2998.
- Bactoprenyl diphosphate + H2O => Phosphate + Undecaprenylphosphate + 2 H+ in the cytosol. Undecaprenyl-diphosphate phosphohydrolase (EC 3.6.1.27), encoded by 1006623.3.peg.3857.
- Undecaprenylphosphate + UDPMurAc(oyl-L-Ala-D-gamma-Glu-L-Lys-D-Ala-D-Ala) <=> UMP + MurAc(oyl-L-Ala-D-gamma-Glu-L-Lys-D-Ala-D-Ala)-diphospho- undecaprenol in the cytosol. UDPMurAc(oyl-L-Ala-D-gamma-Glu-L-Lys-D-Ala-D-Ala):undecaprenyl-phosphate phospho-N-acetylmuramoyl-pentapeptide-transferase (EC 2.7.8.13), encoded by 1006623.3.peg.2351.
- Undecaprenylphosphate + UDP-N-acetylmuramoyl-L-alanyl-D-glutamyl-6-carboxy-L-lysyl-D-alanyl- D-alanine <=> UMP + Undecaprenyl-diphospho-N-acetylmuramoyl-L-alanyl-D-glutamyl-meso-2-6-diaminopimeloyl-D-alanyl-D-alanine in the cytosol. UDP-N-acetylmuramoyl-L-alanyl-gamma-D-glutamyl-meso-2,6-diaminopimeloyl-D-alanyl-D-alanine:undecaprenyl-phosphate phospho-N-acetylmuramoyl-pentapeptide-transferase (EC 2.7.8.13), encoded by 1006623.3.peg.2351.
- Undecaprenyl-diphospho-N-acetylmuramoyl-L-alanyl-D-glutamyl-meso-2-6-diaminopimeloyl-D-alanyl-D-alanine + UDP-N-acetylglucosamine <=> UDP + Undecaprenyl-diphospho-N-acetylmuramoyl--N-acetylglucosamine-L-ala-D-glu-meso-2-6-diaminopimeloyl-D-ala-D-ala in the cytosol. UDP-N-acetyl-D-glucosamine:undecaprenyl-diphospho-N-acetylmuramoyl-L-alanyl-gamma-D-glutamyl-meso-2,6-diaminopimeloyl-D-alanyl-D-alanine 4-beta-N-acetylglucosaminlytransferase (EC 2.4.1.227), encoded by 1006623.3.peg.2354.
- MurAc(oyl-L-Ala-D-gamma-Glu-L-Lys-D-Ala-D-Ala)-diphospho- undecaprenol + UDP-N-acetylglucosamine <=> UDP + Undecaprenyl-diphospho-N-acetylmuramoyl-(N-acetylglucosamine)-L-alanyl-gamma-D-glutamyl-L-lysyl-D-alanyl-D-alanine in the cytosol. UDP-N-acetyl-D-glucosamine:N-acetyl-alpha-D-muramyl(oyl-L-Ala-gamma-D-Glu-L-Lys-D-Ala-D-Ala)-diphosphoundecaprenol 4-beta-N-acetylglucosaminlytransferase (EC 2.4.1.227), encoded by 1006623.3.peg.2354.
- ATP + NH3 + Undecaprenyl-diphospho-N-acetylmuramoyl-(N-acetylglucosamine)-L-alanyl-gamma-D-glutamyl-L-lysyl-D-alanyl-D-alanine => H+ + ADP + Phosphate + Undecaprenyl-diphospho-N-acetylmuramoyl-(N-acetylglucosamine)-L-alanyl-D-isoglutaminyl-L-lysyl-D-alanyl-D-alanine in the cytosol. Undecaprenyl-diphospho-N-acetylmuramoyl-(N-acetylglucosamine)-L-alanyl-gamma-D-glutamyl-L-lysyl-D-alanyl-D-alanine:ammonia ligase (ADP-forming) (EC 6.3.5.-), encoded by 1006623.3.peg.3950.

Subsystem: Peptidoglycan biosynthesis